Minicystis-rosea (paromita98/RECONSTRUCTION-OF-GENOME-SCALE-METABOLIC-MODEL): NAD salvage pathway V (PNC V cycle)
Organism: Minicystis rosea
7 reactions and 2 genes.

1. ATP:nicotinamide-nucleotide adenylyltransferase, EC 2.7.7.18
   ATP + Nicotinamide ribonucleotide <-> NAD + PPi  (cytosol)

2. Nicotinamide amidohydrolase, EC 3.5.1.19
   H2O + Nicotinamide -> NH3 + Niacin  (cytosol)

3. Nicotinate D-ribonucleotide:diphosphate phosphoribosyltransferase, EC 6.3.4.21, 2.4.2.11
   PRPP + Niacin -> PPi + Nicotinate ribonucleotide  (cytosol)
   Genes: NZ_CP016211_1_5520843_5519584

4. ATP:nicotinamide-nucleotide adenylyltransferase, EC 2.7.7.18
   ATP + Nicotinate ribonucleotide <-> PPi + Deamido-NAD  (cytosol)

5. deamido-NAD+:ammonia ligase (AMP-forming), EC 6.3.5.1
   NH3 + ATP + Deamido-NAD -> 2 H+ + NAD + AMP + PPi  (cytosol)
   Genes: NZ_CP016211_1_10761219_10762934

6. Deamido-NAD+:L-glutamine amido-ligase (AMP-forming), EC 6.3.5.1
   H2O + ATP + L-Glutamine + Deamido-NAD -> 2 H+ + NAD + L-Glutamate + AMP + PPi  (cytosol)
   Genes: NZ_CP016211_1_10761219_10762934

7. nicotinic acid mononucleotide pyrophosphorylase, EC 6.3.4.21, 2.4.2.11
   H2O + ATP + PRPP + Niacin -> H+ + ADP + Phosphate + PPi + Nicotinate ribonucleotide  (cytosol)
   Genes: NZ_CP016211_1_5520843_5519584